Organism: Ovis aries

Receptors in cell-cell communication lists:
PLXDC1: listed by ConnectomeDB2025; inferred from the human pair; PMID 25535841
PLXDC2: listed by ConnectomeDB2025; inferred from the human pair; PMID 25535841
PNPLA2: listed by ConnectomeDB2025; inferred from the human pair; PMID 18191271

Ligand: SERPINF1